# Endocytosis - Thamnophis sirtalis (common garter snake)
KEGG pathway tsr04144
Organism: Thamnophis sirtalis (common garter snake) (Eukaryotes > Animals > Reptiles > Squamata)
Genes are placed on KEGG's reference pathway by orthology. The organism may not use every step.
Class: Cellular Processes > Transport and catabolism

Endocytosis is a mechanism for cells to remove ligands, nutrients, and plasma membrane (PM) proteins, and lipids from the cell surface, bringing them into the cell interior. Transmembrane proteins entering through clathrin-dependent endocytosis (CDE) have sequences in their cytoplasmic domains that bind to the APs (adaptor-related protein complexes) and enable their rapid removal from the PM. In addition to APs and clathrin, there are numerous accessory proteins including dynamin. Depending on the various proteins that enter the endosome membrane, these cargoes are sorted to distinct destinations. Some cargoes, such as nutrient receptors, are recycled back to the PM. Ubiquitylated membrane proteins, such as activated growth-factor receptors, are sorted into intraluminal vesicles and eventually end up in the lysosome lumen via multivesicular endosomes (MVEs). There are distinct mechanisms of clathrin-independent endocytosis (CIE) depending upon the cargo and the cell type.

## Interactions and regulation (reference wiring, genes placed by orthology)
Key: -> activation, -| inhibition, => induced expression, =| repressed expression, --- binding, -+- dissociation, ..> indirect effect, -/- lost interaction, ... state change.
TGFBR1/TGFBR2/106543204 [TGFBR2] phosphorylates SMAD2/SMAD3
the complex of SH3KBP1 + SH3GL3 group (SH3GL3, SH3GL1, SH3GL2, SH3GLB1, SH3GLB2) + CBLB --- EGFR group (EGFR, FGFR2, FGFR3, FGFR4, IGF1R, 106555187 [IGF1R])
the complex of EPN3/EPN2/EPN1 + EPS15/EPS15L1/106550661 [EPS15] --- EGFR group
CBLB group (CBLB, NEDD4L, MDM2, TRAF6, RNF41, ITCH, SMURF2, SMURF1, WWP1, 106552275 [SMURF]) ubiquitinates EGFR group
the complex of LDLRAP1/106545907 [LDLRAP1] + DAB2 --- LDLR
The complex of GRK7 group (GRK7, GRK2, GRK3, GRK6, 106547508 [GRK4_5_6]) + ARRB2 phosphorylates CXCR4/106547889 [CCR5]
RHOA/106552511 [RHOA] --- IL2RB
SRC phosphorylates CAV1/CAV2/106554303 [CAV3]
106555476 [EHD3]/106556570 [EHD3] --- RBSN
RBSN --- RAB4A; EHD1
RAB4A --- RUFY1/RUFY2
EHD1 --- RAB11FIP2/RAB11FIP1/RAB11FIP5
RAB11FIP2/RAB11FIP1/RAB11FIP5 --- RAB11A/RAB11B
VPS45 --- RBSN
CHMP5 --- VPS4B/VPS4A
VPS4B/VPS4A --- VTA1
CHMP7 --- CHMP4B/CHMP4A/CHMP4C
CHMP4B/CHMP4A/CHMP4C --- PDCD6IP
CHMP1A --- the complex of VPS4B/VPS4A + VTA1; CHMP2A/CHMP2B
HGS --- STAM/STAM2
MVB12A/MVB12B --- PDCD6IP

## Genes
GBF1 (106537514): Golgi-specific brefeldin A-resistance guanine nucleotide exchange factor 1 [K18443]
KIF5B (106537571): kinesin-1 heavy chain [K10396; EC 5.6.1.3]
RAB5A (106537670): ras-related protein Rab-5A [K07887]
CHMP2B (106537707): charged multivesicular body protein 2b [K12192]
CLTC (106537708): clathrin heavy chain 1 [K04646]
RAB11A (106537834): ras-related protein Rab-11A [K07904]
PIP5K1B (106537995): phosphatidylinositol 4-phosphate 5-kinase type-1 beta [K00889; EC 2.7.1.68]
MDM2 (106538064): E3 ubiquitin-protein ligase Mdm2 isoform X1 [K06643; EC 2.3.2.27]
VPS36 (106538337): vacuolar protein-sorting-associated protein 36 [K12190]
TGFBR1 (106538373): TGF-beta receptor type-1 [K04674; EC 2.7.11.30]
CYTH2 (106538398): cytohesin-2 [K18441]
ARF1 (106538481): ADP-ribosylation factor 1 [K07937]
ITCH (106538618): E3 ubiquitin-protein ligase Itchy homolog [K05632; EC 2.3.2.26]
RUFY1 (106538643): RUN and FYVE domain-containing protein 1 isoform X1 [K12482]
DAB2 (106538744): disabled homolog 2 [K12475]
CHMP1A (106538790): charged multivesicular body protein 1a [K12197]
CHMP5 (106538868): charged multivesicular body protein 5 [K12198]
CXCR4 (106539054): C-X-C chemokine receptor type 4 isoform X1 [K04189]
RHOA (106539135): transforming protein RhoA [K04513]
EGFR (106539158): epidermal growth factor receptor [K04361; EC 2.7.10.1]
VPS25 (106539245): vacuolar protein-sorting-associated protein 25 [K12189]
ARFGEF2 (106539556): brefeldin A-inhibited guanine nucleotide-exchange protein 2 [K18442]
DNM2 (106539642): dynamin-2 [K23484; EC 3.6.5.5]
SH3KBP1 (106539793): SH3 domain-containing kinase-binding protein 1 isoform X1 [K12470]
MVB12A (106539960): multivesicular body subunit 12A [K12186]
PSD3 (106540043): PH and SEC7 domain-containing protein [K12494]
SNX12 (106540271): sorting nexin-12 [K17918]
RAB11FIP3 (106540296): rab11 family-interacting protein 3 isoform X1 [K12485]
106540330: heat shock 70 kDa protein II-like [K03283]
106540331: heat shock 70 kDa protein-like [K03283]
VPS28 (106540438): vacuolar protein sorting-associated protein 28 homolog [K12184]
ARFGEF1 (106540504): brefeldin A-inhibited guanine nucleotide-exchange protein 1 isoform X1 [K18442]
CAPZA3 (106540721): F-actin-capping protein subunit alpha-1-like [K10364]
SNX2 (106540746): sorting nexin-2 isoform X1 [K17917]
CYTH4 (106540776): cytohesin [K18441]
SNX1 (106540783): sorting nexin-1/2 [K17917]
GRK6 (106540873): G protein-coupled receptor kinase 6 [K08291; EC 2.7.11.16]
FGFR4 (106540885): fibroblast growth factor receptor 4 [K05095; EC 2.7.10.1]
ASAP1 (106540996): Arf-GAP with SH3 domain, ANK repeat and PH domain-containing protein [K12488]
ACAP3 (106541054): arf-GAP with coiled-coil, ANK repeat and PH domain-containing protein 3 [K12489]
106541089: ADP-ribosylation factor 1 [K07937]
EEA1 (106541144): early endosome antigen 1 [K12478]
RAB5C (106541156): ras-related protein Rab-5C [K07889]
PRKCI (106541376): protein kinase C iota type [K06069; EC 2.7.11.13]
SPG21 (106541626): maspardin [K19367]
ARF4 (106541671): ADP-ribosylation factor 4 [K07939]
RAB10 (106541759): ras-related protein Rab-10 [K07903]
106541808: H-2 class I histocompatibility antigen, Q10 alpha chain-like [K06751]
IST1 (106541816): IST1 homolog [K19476]
GRK7 (106541868): G protein-coupled receptor kinase 7 [K00909; EC 2.7.11.14]
106542128: PH and SEC7 domain-containing protein [K12494]
CHMP2A (106542184): charged multivesicular body protein 2a [K12191]
IQSEC1 (106542293): IQ motif and SEC7 domain-containing protein 1 isoform X1 [K12495]
106542452: major histocompatibility complex class I-related gene protein-like [K06751]
VTA1 (106542574): vacuolar protein sorting-associated protein VTA1 homolog [K12199]
WIPF1 (106542637): WAS/WASL-interacting protein family member 1 [K19475]
ARFGAP3 (106542721): ADP-ribosylation factor GTPase-activating protein 3 isoform X1 [K12493]
AP2A2 (106542739): AP-2 complex subunit alpha-2 [K11824]
RUFY2 (106542772): RUN and FYVE domain-containing protein 2 isoform X1 [K12482]
LDLRAP1 (106542942): low density lipoprotein receptor adapter protein 1 [K12474]
VPS4B (106542957): vacuolar protein sorting-associated protein 4B [K12196]
WASHC3 (106542981): WASH complex subunit CCDC53 isoform X1 [K18463]
CHMP3 (106543052): charged multivesicular body protein 3 isoform X1 [K12193]
ARPC4 (106543107): actin-related protein 2/3 complex subunit 4 [K05755]
SNX4 (106543198): sorting nexin-4 [K17919]
106543204: TGF-beta receptor type-2-like [K04388; EC 2.7.11.30]
VPS37D (106543288): vacuolar protein sorting-associated protein 37D [K12185]
RAB35 (106543307): ras-related protein Rab-35 [K07876]
AP2S1 (106543374): AP-2 complex subunit sigma [K11827]
STAM (106543620): signal transducing adapter molecule 1 [K04705]
RAB9A (106543644): ras-related protein Rab-9A [K07897; EC 3.6.5.2]
WASHC4 (106543702): WASH complex subunit 7 [K18465]
CYTH1 (106543732): cytohesin-1 isoform X1 [K18441]
RAB4A (106543756): ras-related protein Rab-4A [K07879]
SH3GL3 (106543800): endophilin-A3 [K11247]
PARD6B (106543835): partitioning defective 6 homolog beta [K06093]
PARD3 (106544000): partitioning defective 3 homolog [K04237]
SMAP1 (106544024): stromal membrane-associated protein [K12486]
AP2B1 (106544130): AP-2 complex subunit beta [K11825]
106544458: class I histocompatibility antigen, F10 alpha chain-like [K06751]
SMAP2 (106544501): stromal membrane-associated protein 2 [K12486]
HRAS (106544570): GTPase HRas [K02833]
HGS (106544955): hepatocyte growth factor-regulated tyrosine kinase substrate isoform X1 [K12182]
RABEP1 (106544958): rab GTPase-binding effector protein 1 [K12480]
106544990: ADP-ribosylation factor 6-like [K07941]
SNX3 (106545063): sorting nexin-3 [K17918]
SH3GLB2 (106545110): endophilin-B2 [K21269]
106545120: heat shock cognate 71 kDa protein-like [K03283]
106545447: ADP-ribosylation factor-like [K07937]
IGF1R (106545511): insulin-like growth factor 1 receptor [K05087; EC 2.7.10.1]
106545552: major histocompatibility complex class I-related gene protein-like [K06751]
AMPH (106545640): amphiphysin [K12562]
CHMP6 (106545722): charged multivesicular body protein 6 [K12195]
106545907: low density lipoprotein receptor adapter protein 1 [K12474]
SPART (106545913): spartin isoform X1 [K19366]
KIF5C (106546014): kinesin heavy chain isoform 5C [K10396; EC 5.6.1.3]
RAB11FIP2 (106546182): rab11 family-interacting protein 2 [K12484]
TSG101 (106546350): tumor susceptibility gene 101 protein isoform X1 [K12183]
106546432: major histocompatibility complex class I-related gene protein-like [K06751]
106546433: major histocompatibility complex class I-related gene protein-like [K06751]
EPS15 (106546449): epidermal growth factor receptor substrate 15 [K12472]
106546495: major histocompatibility complex class I-related gene protein-like [K06751]
ZFYVE16 (106546518): MAD, mothers against decapentaplegic interacting protein [K04679]
PSD2 (106546742): PH and SEC7 domain-containing protein [K12494]
RAB7A (106546754): ras-related protein Rab-7a [K07897; EC 3.6.5.2]
106546982: arf-GAP with coiled-coil, ANK repeat and PH domain-containing protein 1-like [K12489]
ACTR2 (106547073): actin-related protein 2 [K17260]
ARPC3 (106547108): actin-related protein 2/3 complex subunit 3 [K05756]
GRK2 (106547124): beta-adrenergic receptor kinase 1 [K00910; EC 2.7.11.15]
SH3GL1 (106547221): endophilin-A2 [K11247]
106547252: protein kinase C zeta type [K18952; EC 2.7.11.13]
SH3GL2 (106547365): endophilin-A1 [K11247]
WIPF3 (106547451): WAS/WASL-interacting protein family member 3 [K19475]
CLTCL1 (106547466): clathrin heavy chain 1-like [K04646]
RAB11FIP1 (106547503): rab11 family-interacting protein 1 isoform X1 [K12484]
106547508: G protein-coupled receptor kinase 5-like [K08291; EC 2.7.11.16]
106547577: stromal membrane-associated protein [K12486]
ARPC1A (106547585): actin related protein 2/3 complex, subunit 1A/1B [K05757]
SMAD3 (106547616): mothers against decapentaplegic homolog 3 [K23605]
CHMP4C (106547731): charged multivesicular body protein 4c [K24782]
ARAP3 (106547848): Arf-GAP with Rho-GAP domain, ANK repeat and PH domain-containing protein 3 [K12490]
106547889: C-C chemokine receptor type 5-like [K04180]
TGFBR2 (106547952): TGF-beta receptor type-2 [K04388; EC 2.7.11.30]
CLTB (106548120): clathrin light chain B [K04645]
KIF5A (106548251): kinesin heavy chain isoform 5A [K10396; EC 5.6.1.3]
AP2A1 (106548290): AP-2 complex subunit alpha-1 [K11824]
RAB31 (106548296): ras-related protein Rab-31 [K07891]
RNF41 (106548349): E3 ubiquitin-protein ligase NRDP1 isoform X1 [K11981; EC 2.3.2.27]
PIP5K1A (106548377): phosphatidylinositol 4-phosphate 5-kinase type-1 alpha [K00889; EC 2.7.1.68]
CAPZB (106548549): F-actin-capping protein subunit beta [K10365]
106548779: phospholipase D1/2 [K01115; EC 3.1.4.4]
CBLB (106548782): E3 ubiquitin-protein ligase CBL-B isoform X1 [K22517; EC 2.3.2.27]
IGF2R (106548796): cation-independent mannose-6-phosphate receptor [K06564]
CAPZA1 (106548887): F-actin-capping protein subunit alpha-1 [K10364]
SNX6 (106548920): LOW QUALITY PROTEIN: sorting nexin-6 [K17920]
SH3GLB1 (106548928): endophilin-B1 isoform X1 [K11248]
VPS37A (106548990): vacuolar protein sorting-associated protein 37A isoform X1 [K12185]
ZFYVE27 (106549037): protrudin isoform X1 [K19368]
106549064: Arf-GAP with SH3 domain, ANK repeat and PH domain-containing protein [K12488]
MVB12B (106549129): multivesicular body subunit 12B [K12186]
ARPC2 (106549202): actin-related protein 2/3 complex subunit 2 [K05758]
106549228: class I histocompatibility antigen, F10 alpha chain-like [K06751]
ARF3 (106549322): ADP-ribosylation factor 3 [K07938]
SMURF2 (106549381): E3 ubiquitin-protein ligase SMURF2 [K04678; EC 2.3.2.26]
AP2M1 (106549610): AP-2 complex subunit mu isoform X1 [K11826]
106549729: major histocompatibility complex class I-related gene protein-like [K06751]
106550150: protein kinase C zeta type-like [K18952; EC 2.7.11.13]
106550175: PH and SEC7 domain-containing protein [K12494]
CHMP4B (106550366): charged multivesicular body protein 4b [K12194]
EPN3 (106550499): epsin-3 isoform X1 [K12471]
STAM2 (106550520): signal transducing adapter molecule 2 isoform X1 [K04705]
CHMP7 (106550615): charged multivesicular body protein 7 [K15053]
VPS29 (106550658): vacuolar protein sorting-associated protein 29 [K18467]
106550661: epidermal growth factor receptor substrate 15 [K12472]
RBSN (106550688): rabenosyn-5 [K12481]
106550705: amphiphysin [K12562]
AGAP3 (106550753): arf-GAP with GTPase, ANK repeat and PH domain-containing protein 3 [K12491]
106550851: major histocompatibility complex class I-related gene protein-like [K06751]
PDCD6IP (106551002): programmed cell death 6-interacting protein-like [K12200]
WWP1 (106551170): NEDD4-like E3 ubiquitin-protein ligase WWP1 isoform X1 [K05633; EC 2.3.2.26]
VPS26A (106551322): vacuolar protein sorting-associated protein 26A [K18466]
SRC (106551377): proto-oncogene tyrosine-protein kinase Src [K05704; EC 2.7.10.2]
RAB11FIP5 (106551436): rab11 family-interacting protein 5 [K12484]
ACAP2 (106551587): arf-GAP with coiled-coil, ANK repeat and PH domain-containing protein 2 [K12489]
SMAD2 (106551732): mothers against decapentaplegic homolog 2 [K04500]
106552275: E3 ubiquitin-protein ligase SMURF2-like [K04678; EC 2.3.2.26]
BIN1 (106552363): myc box-dependent-interacting protein 1 isoform X1 [K12562]
ARFGAP2 (106552394): ADP-ribosylation factor GTPase-activating protein 2 isoform X1 [K12493]
106552511: transforming protein RhoA-like isoform X1 [K04513]
EHD4 (106552558): EH domain-containing protein 4 [K12477]
EPS15L1 (106552622): epidermal growth factor receptor substrate 15-like 1 [K12472]
106552681: Arf-GAP with SH3 domain, ANK repeat and PH domain-containing protein [K12488]
106552817: major histocompatibility complex class I-related gene protein-like [K06751]
ARPC5 (106552924): actin related protein 2/3 complex, subunit 5 [K05754]
PML (106552979): protein PML [K10054; EC 2.3.2.-]
DNAJC6 (106553049): putative tyrosine-protein phosphatase auxilin [K09526]
DNM1 (106553075): dynamin-1 isoform X1 [K01528; EC 3.6.5.5]
VPS37C (106553197): vacuolar protein sorting-associated protein 37C [K12185]
NEDD4L (106553260): E3 ubiquitin-protein ligase NEDD4-like [K13305; EC 2.3.2.26]
IQSEC2 (106553268): IQ motif and SEC7 domain-containing protein [K12495]
PIP5K1C (106553414): phosphatidylinositol 4-phosphate 5-kinase type-1 gamma isoform X1 [K00889; EC 2.7.1.68]
CAPZA2 (106553641): F-actin-capping protein subunit alpha-2 isoform X1 [K10364]
VPS37B (106553734): vacuolar protein sorting-associated protein 37B [K12185]
PARD6G (106553924): partitioning defective 6 homolog gamma [K06093]
EHD1 (106554097): EH domain-containing protein 1-like [K12483]
106554303: caveolin 3 [K12959]
CYTH3 (106554336): cytohesin-3 isoform X1 [K18441]
CDC42 (106554373): cell division control protein 42 homolog [K04393]
WASL (106554386): neural Wiskott-Aldrich syndrome protein [K23612]
FGFR2 (106554429): fibroblast growth factor receptor 2-like [K05093; EC 2.7.10.1]
STAMBP (106554468): STAM-binding protein [K11866; EC 3.4.19.12]
RAB8A (106554669): ras-related protein Rab-8A [K07901]
ARAP1 (106554794): arf-GAP with Rho-GAP domain, ANK repeat and PH domain-containing protein 1 [K18439]
VPS35 (106554990): vacuolar protein sorting-associated protein 35 [K18468]
ARF6 (106555149): ADP-ribosylation factor 6 [K07941]
SNF8 (106555165): vacuolar-sorting protein SNF8 [K12188]
CHMP4A (106555177): charged multivesicular body protein 4a [K12194]
106555187: insulin-like growth factor 1 receptor [K05087; EC 2.7.10.1]
KIF5B (106555221): kinesin-1 heavy chain-like [K10396; EC 5.6.1.3]
WIPF2 (106555262): WAS/WASL-interacting protein family member 2 [K19475]
106555327: patr class I histocompatibility antigen, A-5 alpha chain-like [K06751]
EPN2 (106555432): epsin [K12471]
106555476: EH domain-containing protein 3 [K12476]
PLD1 (106555508): phospholipase D1/2 [K01115; EC 3.1.4.4]
ZFYVE9 (106555566): zinc finger FYVE domain-containing protein 9 [K04679]
SMURF1 (106555630): E3 ubiquitin-protein ligase SMURF1 [K04678; EC 2.3.2.26]
FGFR3 (106555648): fibroblast growth factor receptor 3-like [K05094; EC 2.7.10.1]
RAB11B (106555692): ras-related protein Rab-11B [K07905]
VPS4A (106555902): vacuolar protein sorting-associated protein 4A [K12196]
IL2RB (106555941): interleukin-2 receptor subunit beta [K05069]
106556016: cytohesin [K18441]
ARRB2 (106556221): beta-arrestin-2 [K04439]
EPN1 (106556331): epsin-1 [K12471]
VPS45 (106556459): vacuolar protein sorting-associated protein 45 [K12479]
106556570: EH domain-containing protein 3 [K12476]
PARD6A (106556574): partitioning defective protein 6 [K06093]
PLD2 (106556594): phospholipase D2 [K01115; EC 3.1.4.4]
ARFGAP1 (106556597): ADP-ribosylation factor GTPase-activating protein 1 [K12492]
LDLR (106556718): low-density lipoprotein receptor [K12473]
CLTA (106556781): clathrin light chain A isoform X1 [K04644]
ACTR3 (106556793): actin-related protein 3 [K18584]
GIT2 (106556836): ARF GTPase-activating protein GIT2 isoform X1 [K12487]
GRK3 (106556848): beta-adrenergic receptor kinase 2 [K00910; EC 2.7.11.15]
106556860: PH and SEC7 domain-containing protein [K12494]
TRAF6 (106556967): TNF receptor-associated factor 6 [K03175; EC 2.3.2.27]
ACTR3B (106556969): actin-related protein 3B isoform X1 [K18584]
RAB22A (106557021): ras-related protein Rab-22A isoform X1 [K07891]
RAB11FIP4 (106557136): rab11 family-interacting protein 4 [K12485]
HSPA8 (106557335): heat shock cognate 71 kDa protein [K03283]
CAV2 (106557421): caveolin-2 [K12958]
CAV1 (106557422): caveolin-1 isoform X1 [K06278]

## Compounds on the reference map, across all species
GDP; GTP; 1-Phosphatidyl-1D-myo-inositol 3-phosphate; 1-Phosphatidyl-D-myo-inositol 4,5-bisphosphate; Phosphatidylinositol-3,4,5-trisphosphate; 1-Phosphatidyl-1D-myo-inositol 3,5-bisphosphate

## Related pathways
Cytokine-cytokine receptor interaction; Phosphatidylinositol signaling system; SNARE interactions in vesicular transport; Lysosome; TGF-beta signaling pathway
